One subsystem of EMBL GEMs Pseudomonas thermotolerans DSM 14292, a genome-scale metabolic model of Pseudomonas thermotolerans DSM 14292: 21 reactions and 22 genes.
The model file names no subsystems; reactions are grouped by the subsystem or pathway that their identifiers have in BiGG, VMH, KEGG or MetaCyc, so a group may be only a fragment of its pathway.

- L-Aspartate + GTP + IMP -> N6-(1,2-Dicarboxyethyl)-AMP + GDP + 2 H+ + Phosphate in the cytosol. Adenylosuccinate synthase (EC 6.3.4.4), encoded by WP_017937106.1.
- N6-(1,2-Dicarboxyethyl)-AMP <-> AMP + Fumarate in the cytosol. Adenylsuccinate lyase (EC 4.3.2.2), encoded by WP_017939960.1.
- (S)-2-[5-Amino-1-(5-phospho-D-ribosyl)imidazole-4-carboxamido]succinate <-> 5-Amino-1-(5-Phospho-D-ribosyl)imidazole-4-carboxamide + Fumarate in the cytosol. Adenylosuccinate lyase (EC 4.3.2.2), encoded by WP_017939960.1.
- 10-Formyltetrahydrofolate + 5-Amino-1-(5-Phospho-D-ribosyl)imidazole-4-carboxamide <-> 5-Formamido-1-(5-phospho-D-ribosyl)imidazole-4-carboxamide + 5,6,7,8-Tetrahydrofolate in the cytosol. Phosphoribosylaminoimidazolecarboxamide formyltransferase (EC 2.1.2.3), encoded by WP_017937045.1.
- H2O + IMP <-> 5-Formamido-1-(5-phospho-D-ribosyl)imidazole-4-carboxamide in the cytosol. IMP cyclohydrolase (EC 3.5.4.10), encoded by WP_017937045.1.
- 10-Formyltetrahydrofolate + N1-(5-Phospho-D-ribosyl)glycinamide <-> N2-Formyl-N1-(5-phospho-D-ribosyl)glycinamide + H+ + 5,6,7,8-Tetrahydrofolate in the cytosol. Phosphoribosylglycinamide formyltransferase (EC 2.1.2.2), encoded by WP_017937923.1.
- ATP + N2-Formyl-N1-(5-phospho-D-ribosyl)glycinamide + L-Glutamine + H2O -> ADP + 2-(Formamido)-N1-(5-phospho-D-ribosyl)acetamidine + L-Glutamate + H+ + Phosphate in the cytosol. Phosphoribosylformylglycinamidine synthase (EC 6.3.5.3), encoded by WP_017937359.1.
- ATP + 2-(Formamido)-N1-(5-phospho-D-ribosyl)acetamidine -> ADP + 5-amino-1-(5-phospho-D-ribosyl)imidazole + 2 H+ + Phosphate in the cytosol. Phosphoribosylaminoimidazole synthase (EC 6.3.3.1), encoded by WP_017937922.1.
- L-Aspartate + Carbamoyl phosphate -> N-Carbamoyl-L-aspartate + H+ + Phosphate in the cytosol. Aspartate carbamoyltransferase (EC 2.1.3.2), encoded by WP_017938560.1.
- (S)-Dihydroorotate + H2O <-> N-Carbamoyl-L-aspartate + H+ in the cytosol. Dihydroorotase (EC 3.5.2.3), encoded by WP_017937850.1 or WP_017938559.1.
- ATP + L-Glutamine + H2O + UTP -> ADP + CTP + L-Glutamate + 2 H+ + Phosphate in the cytosol. CTP synthase (glutamine) (EC 6.3.4.2), encoded by WP_026146530.1.
- (S)-Dihydroorotate + O2 -> Hydrogen peroxide + Orotate in the cytosol. Dihydoorotic acid dehydrogenase  irreversible (EC 1.3.99.11), encoded by WP_017939056.1.
- Orotidine 5'-phosphate + Diphosphate <-> Orotate + 5-Phospho-alpha-D-ribose 1-diphosphate in the cytosol. Orotate phosphoribosyltransferase (EC 2.4.2.10), encoded by WP_017939683.1.
- L-Glutamine + H2O + 5-Phospho-alpha-D-ribose 1-diphosphate -> L-Glutamate + Diphosphate + 5-Phospho-beta-D-ribosylamine in the cytosol. Glutamine phosphoribosyldiphosphate amidotransferase (EC 2.4.2.14), encoded by WP_026146456.1.
- ATP + Glycine + 5-Phospho-beta-D-ribosylamine <-> ADP + N1-(5-Phospho-D-ribosyl)glycinamide + H+ + Phosphate in the cytosol. Phosphoribosylglycinamide synthase (EC 6.3.4.13), encoded by WP_017937046.1.
- ATP + Formate + N1-(5-Phospho-D-ribosyl)glycinamide -> ADP + N2-Formyl-N1-(5-phospho-D-ribosyl)glycinamide + H+ + Phosphate in the cytosol. GAR transformylase-T (EC 2.1.2.-), encoded by WP_017937367.1.
- H2O + IMP + NAD+ -> H+ + NADH + Xanthosine 5'-phosphate in the cytosol. IMP dehydrogenase (EC 1.1.1.205), encoded by WP_017937348.1 or WP_017937592.1.
- ATP + Ammonium + Xanthosine 5'-phosphate -> AMP + GMP + 2 H+ + Diphosphate in the cytosol. GMP synthase (EC 6.3.5.2), encoded by WP_017938248.1 or WP_017938349.1.
- ATP + L-Glutamine + H2O + Xanthosine 5'-phosphate -> AMP + L-Glutamate + GMP + 2 H+ + Diphosphate in the cytosol. GMP synthase (EC 6.3.5.2), encoded by WP_017937349.1 or WP_017938248.1 or WP_017938349.1.
- H+ + Orotidine 5'-phosphate -> CO2 + UMP in the cytosol. Orotidine-5'-phosphate decarboxylase (EC 4.1.1.23), encoded by WP_017939656.1.
- 5-amino-1-(5-phospho-D-ribosyl)imidazole-4-carboxylate + L-Aspartate + ATP -> (S)-2-[5-Amino-1-(5-phospho-D-ribosyl)imidazole-4-carboxamido]succinate + ADP + H+ + Phosphate in the cytosol. Phosphoribosylaminoimidazolesuccinocarboxamide synthase (EC 6.3.2.6), encoded by WP_017938749.1.

Subsystem: Purine and Pyrimidine Biosynthesis